Organism: Alishewanella aestuarii B11. Proteins placed by automatic annotation (unreviewed entries).

Sub-pathway: L-valine from pyruvate
Step 1 of 4: acetolactate synthase (EC 2.2.1.6). Genes: AEST_02240 (J1Q668), AEST_02230 (J2IHF9), AEST_02100 (J2IIN5)
  2 pyruvate + H(+) = (2S)-2-acetolactate + CO2 [RHEA:25249]
Step 2 of 4: ketol-acid reductoisomerase (NADP(+)) (EC 1.1.1.86); ketol-acid reductoisomerase [NAD(P)(+)] (EC 1.1.1.383). Genes: ilvC (AEST_05770, J1YFA2)
  (2R)-2,3-dihydroxy-3-methylbutanoate + NADP(+) = (2S)-2-acetolactate + NADPH + H(+) [RHEA:22068]
  (2R,3R)-2,3-dihydroxy-3-methylpentanoate + NADP(+) = (S)-2-ethyl-2-hydroxy-3-oxobutanoate + NADPH + H(+) [RHEA:13493]
Step 3 of 4: dihydroxy-acid dehydratase (EC 4.2.1.9). Genes: ilvD (AEST_02120, J1QM34)
  (2R)-2,3-dihydroxy-3-methylbutanoate = 3-methyl-2-oxobutanoate + H2O [RHEA:24809]
  (2R,3R)-2,3-dihydroxy-3-methylpentanoate = (S)-3-methyl-2-oxopentanoate + H2O [RHEA:27694]
Step 4 of 4: branched-chain-amino-acid transaminase (EC 2.6.1.42). Genes: AEST_25970 (J2ID06)
  L-valine + 2-oxoglutarate = 3-methyl-2-oxobutanoate + L-glutamate [RHEA:24813]
  L-leucine + 2-oxoglutarate = 4-methyl-2-oxopentanoate + L-glutamate [RHEA:18321]
  L-isoleucine + 2-oxoglutarate = (S)-3-methyl-2-oxopentanoate + L-glutamate [RHEA:24801]

Pathway: L-valine biosynthesis (amino-acid biosynthesis) in Alishewanella aestuarii B11.
